293424.9 (emmamglass/bacterialvaginosis_interactions): Amino sugar and nucleotide sugar metabolism
Organism: uncultured Gardnerella sp.
9 reactions and 7 genes.
The model file names no subsystems; reactions are grouped by the subsystem or pathway that their identifiers have in BiGG, VMH, KEGG or MetaCyc, so a group may be only a fragment of its pathway.
Identifiers like gva:HMPREF0424_1148 are KEGG genes, often of other species, which seem to stand in for this genome's matching genes.

1. Phosphoglucosamine Mutase (rxn32450_c), EC 5.4.2.10
   D-Glucosamine phosphate ⇌ D-Glucosamine1-phosphate  (cytosol)
   Genes: gva:HMPREF0424_1148

2. Glucosamine-1-Phosphate N-Acetyltransferase (rxn30020_c), EC 2.3.1.157
   Acetyl-CoA + D-Glucosamine1-phosphate → CoA + H+ + N-Acetyl-D-glucosamine1-phosphate  (cytosol)
   Genes: gva:HMPREF0424_1013

3. Udp-N-Acetylglucosamine Diphosphorylase (rxn30068_c), EC 2.7.7.23
   N-Acetyl-D-glucosamine1-phosphate + UTP ⇌ UDP-N-acetylglucosamine + PPi  (cytosol)
   Genes: gva:HMPREF0424_1013

4. Phosphoenolpyruvate:Udp-N-Acetyl-D-Glucosamine 1-Carboxyvinyl-Transferase (rxn00461_c), EC 2.5.1.7
   UDP-N-acetylglucosamine + Phosphoenolpyruvate → UDP-N-acetylglucosamine enolpyruvate + Phosphate  (cytosol)
   Genes: bcv:Bcav_3260

5. UDP-N-acetylmuramate:NADP+ oxidoreductase (rxn02285_c), EC 1.1.1.158, 1.3.1.98
   UDP-MurNAc + NADP ⇌ NADPH + H+ + UDP-N-acetylglucosamine enolpyruvate  (cytosol)
   Genes: gva:HMPREF0424_0240

6. UDP-N-acetylmuramate:NADP+ oxidoreductase (rxn02284_c), EC 1.1.1.158, 1.3.1.98
   UDP-MurNAc + NAD ⇌ NADH + H+ + UDP-N-acetylglucosamine enolpyruvate  (cytosol)
   Genes: gva:HMPREF0424_0240

7. UDP-N-acetyl-D-glucosamine 2-epimerase (rxn00297_c), EC 5.1.3.14
   UDP-N-acetylglucosamine ⇌ UDP-N-acetyl-D-mannosamine  (cytosol)

8. chitobiose N-acetylglucosaminohydrolase (rxn15005_c), EC 3.2.1.52
   Chitobiose + H2O ⇌ 2 N-Acetyl-beta-D-glucosamine  (cytosol)
   Genes: rim:ROI_35740 or vig:BKP57_05100

9. Udp-4-Deoxy-4-Formamido-L-Arabinose:Undecaprenyl-Phosphate 4-Deoxy-4-Formamido-L-Arabinosyltransferase (rxn07476_c), EC 2.4.2.-, 2.7.8.30
   UDP-L-Ara4FN + H+ + Undecaprenylphosphate ⇌ Undecaprenyl phosphate alpha-L-Ara4FN + UDP  (cytosol)
   Genes: pmai:CF386_11325

Genes: gva:HMPREF0424_1148, gva:HMPREF0424_1013, bcv:Bcav_3260, rim:ROI_35740, vig:BKP57_05100, pmai:CF386_11325, gva:HMPREF0424_0240